A KEGG organism pathway
Organism: Arachidicoccus soli (Prokaryotes > Bacteria > Bacteroidota > Arachidicoccus)
Derived from the reference map by orthology, which does not show that the pathway is active here.

## Reaction sequence 1
1. L-Ornithine <=> L-Glutamate 5-semialdehyde. L-Ornithine + 2-Oxoglutarate <=> L-Glutamate 5-semialdehyde + L-Glutamate (R00667, EC 2.6.1.13). Catalysed by ornithine--oxo-acid transaminase: rocD (D6B99_08085).
2. L-Glutamate 5-semialdehyde <=> (S)-1-Pyrroline-5-carboxylate. L-Glutamate 5-semialdehyde <=> (S)-1-Pyrroline-5-carboxylate + H2O (R03314). Non-enzymatic.
3. (S)-1-Pyrroline-5-carboxylate <=> L-Proline. L-Proline + NAD+ <=> (S)-1-Pyrroline-5-carboxylate + NADH + H+ (R01248, EC 1.5.1.2). Catalysed by pyrroline-5-carboxylate reductase: proC (D6B99_00960). Alternatively: L-Proline + NADP+ <=> (S)-1-Pyrroline-5-carboxylate + NADPH + H+ (R01251, EC 1.5.1.2). Catalysed by pyrroline-5-carboxylate reductase: proC.
4. L-Proline => (S)-1-Pyrroline-5-carboxylate. L-Proline + Quinone <=> (S)-1-Pyrroline-5-carboxylate + Hydroquinone (R01253, EC 1.5.5.2). Catalysed by proline dehydrogenase: D6B99_08175.

## Reaction sequence 2
1. L-Glutamate => L-Glutamyl 5-phosphate. ATP + L-Glutamate <=> ADP + L-Glutamyl 5-phosphate (R00239, EC 2.7.2.11). Catalysed by glutamate 5-kinase: proB (D6B99_07935).
2. L-Glutamyl 5-phosphate => L-Glutamate 5-semialdehyde. L-Glutamate 5-semialdehyde + Orthophosphate + NADP+ <=> L-Glutamyl 5-phosphate + NADPH + H+ (R03313, EC 1.2.1.41). Catalysed by glutamate-5-semialdehyde dehydrogenase: D6B99_07940.
3. L-Glutamate 5-semialdehyde <=> (S)-1-Pyrroline-5-carboxylate. L-Glutamate 5-semialdehyde <=> (S)-1-Pyrroline-5-carboxylate + H2O (R03314). Non-enzymatic.
4. (S)-1-Pyrroline-5-carboxylate <=> L-Proline. Reaction R01251 (proC), as in step 3 of reaction sequence 1.

## Reaction sequence 3 (genes listed for only part of it)
1. L-Arginine => Agmatine. L-Arginine <=> Agmatine + CO2 (R00566, EC 4.1.1.19). Catalysed by arginine decarboxylase: D6B99_10390.
2. Agmatine => Putrescine. Agmatine + H2O <=> Putrescine + Urea (R01157, EC 3.5.3.11). Catalysed by agmatinase: D6B99_06020.
3. New starting compound: S-Adenosyl-L-methionine => S-Adenosylmethioninamine. Reaction R00178. No gene is listed for this step.
4. S-Adenosylmethioninamine + Putrescine => Spermidine. Reaction R01920. No gene is listed for this step.

## Further reactions
  L-Glutamate 5-semialdehyde => L-Glutamate. L-Glutamate 5-semialdehyde + NADP+ + H2O <=> L-Glutamate + NADPH + H+ (R13148, EC 1.2.1.88). Catalysed by 1-pyrroline-5-carboxylate dehydrogenase: pruA (D6B99_10090).
  Agmatine => N-Carbamoylputrescine. Agmatine + H2O <=> N-Carbamoylputrescine + Ammonia (R01416, EC 3.5.3.12). Catalysed by agmatine deiminase: D6B99_08045.
  N-Carbamoylputrescine => Putrescine. N-Carbamoylputrescine + H2O <=> Putrescine + CO2 + Ammonia (R01152, EC 3.5.1.53). Catalysed by N-carbamoylputrescine amidase: D6B99_08040.
  L-Glutamate 5-semialdehyde => L-Glutamate. L-Glutamate 5-semialdehyde + NAD+ + H2O <=> L-Glutamate + NADH + H+ (R00245, EC 1.2.1.88). Catalysed by 1-pyrroline-5-carboxylate dehydrogenase: pruA.
  (S)-1-Pyrroline-5-carboxylate => L-Glutamate. (S)-1-Pyrroline-5-carboxylate + NAD+ + 2 H2O <=> L-Glutamate + NADH + H+ (R00707, EC 1.2.1.88). Catalysed by 1-pyrroline-5-carboxylate dehydrogenase: pruA.
  L-1-Pyrroline-3-hydroxy-5-carboxylate => Hydroxyproline. Hydroxyproline + NAD+ <=> L-1-Pyrroline-3-hydroxy-5-carboxylate + NADH + H+ (R03291, EC 1.5.1.2). Catalysed by pyrroline-5-carboxylate reductase: proC.
  L-1-Pyrroline-3-hydroxy-5-carboxylate => Hydroxyproline. Hydroxyproline + NADP+ <=> L-1-Pyrroline-3-hydroxy-5-carboxylate + NADPH + H+ (R03293, EC 1.5.1.2). Catalysed by pyrroline-5-carboxylate reductase: proC.
  L-4-Hydroxyglutamate semialdehyde => L-erythro-4-Hydroxyglutamate. L-erythro-4-Hydroxyglutamate + NADH + H+ <=> L-4-Hydroxyglutamate semialdehyde + NAD+ + H2O (R05051, EC 1.2.1.88). Catalysed by 1-pyrroline-5-carboxylate dehydrogenase: pruA.
  L-erythro-4-Hydroxyglutamate => (4R)-4-Hydroxy-2-oxoglutarate. L-erythro-4-Hydroxyglutamate + 2-Oxoglutarate <=> (4R)-4-Hydroxy-2-oxoglutarate + L-Glutamate (R05052, EC 2.6.1.1). Catalysed by aspartate aminotransferase: D6B99_14095, D6B99_00205.
  L-1-Pyrroline-3-hydroxy-5-carboxylate => L-erythro-4-Hydroxyglutamate. L-1-Pyrroline-3-hydroxy-5-carboxylate + NAD+ + 2 H2O <=> L-erythro-4-Hydroxyglutamate + NADH + H+ (R04444, EC 1.2.1.88). Catalysed by 1-pyrroline-5-carboxylate dehydrogenase: pruA.
  L-1-Pyrroline-3-hydroxy-5-carboxylate => L-erythro-4-Hydroxyglutamate. L-1-Pyrroline-3-hydroxy-5-carboxylate + NADP+ + 2 H2O <=> L-erythro-4-Hydroxyglutamate + NADPH + H+ (R04445, EC 1.2.1.88). Catalysed by 1-pyrroline-5-carboxylate dehydrogenase: pruA.

Name of this pathway: Arginine and proline metabolism - Arachidicoccus soli
KEGG pathway ark00330
Class: Metabolism > Amino acid metabolism

## Modules complete in this genome
  Proline biosynthesis, glutamate => proline (M00015)
  Proline degradation, proline => glutamate (M00970)
  Proline metabolism (M00972)
